Predicted complex EIF2AK2-HDDC3
Organism: Homo sapiens
Complex Portal accession: CPX-15357

Components:
- EIF2AK2 (Interferon-induced, double-stranded RNA-activated protein kinase, UniProt P19525)
- HDDC3 (Guanosine-3',5'-bis(diphosphate) 3'-pyrophosphohydrolase MESH1, UniProt Q8N4P3)

hu.MAP: huMAP3_07593.1
Evidence: machine learning method evidence used in automatic assertion (ECO:0008004)